N-acetylneuraminate degradation in Listeria grayi DSM 20601

Class: Amino-sugar metabolism. Proteins placed by automatic annotation (unreviewed entries).

Sub-pathway: D-fructose 6-phosphate from N-acetylneuraminate
Step 3 of 5: N-acylglucosamine-6-phosphate 2-epimerase (EC 5.1.3.9). Genes: nanE (HMPREF0556_10884, D7UXC3)
  an N-acyl-D-glucosamine 6-phosphate = an N-acyl-D-mannosamine 6-phosphate [RHEA:23932]
Step 5 of 5: glucosamine-6-phosphate deaminase (EC 3.5.99.6). Genes: nagB (HMPREF0556_11862, D7V0U5)
  alpha-D-glucosamine 6-phosphate + H2O = beta-D-fructose 6-phosphate + NH4(+) [RHEA:12172]
